Organism: Thalassotalea mangrovi. Proteins placed by automatic annotation (unreviewed entries).

Sub-pathway: sirohydrochlorin from precorrin-2
Step 1 of 1: precorrin-2 dehydrogenase (EC 1.3.1.76). Genes: E8M12_04135 (A0A4U1B809)
  precorrin-2 + NAD(+) = sirohydrochlorin + NADH + 2 H(+) [RHEA:15613]

Not placed at a step:
Other members. Genes: cobA (E8M12_11555, A0A4U1B4T9)

Pathway: siroheme biosynthesis (porphyrin-containing compound metabolism) in Thalassotalea mangrovi.
